Target: UQCRB
Organism: Homo sapiens
Evidence: text mining, prediction, high-throughput screens or automatic expansion of pathway diagrams; not curated as such by hand
Identifier: P14927
Protein name: Cytochrome b-c1 complex subunit 7

Text-mined or predicted regulation:
NR5A2 (Nuclear receptor subfamily 5 group A member 2) induces transcription of UQCRB [ExTRI; PMID 7948033]
Transcription factors without a cited paper, each regulates transcription of UQCRB: CEBPA, CTCF, ETS1, STAT1, VDR [PAZAR, DoRothEA confidence D]; E2F1 [RegNetwork, TRED, DoRothEA confidence D]